Organism: Danio rerio

Ligands in cell-cell communication lists:
1. adam11: listed by ConnectomeDB2025; inferred from the human pair; PMID 28913673
2. adam23a: listed by ConnectomeDB2025; inferred from the human pair; PMID 28913673
3. adam28: listed by ConnectomeDB2025; inferred from the human pair; PMID 11724793, 15504110
4. ccl35.1: listed by ConnectomeDB2025; inferred from the human pair; PMID 23125415
5. cd40lg: listed by ConnectomeDB2025; inferred from the human pair; PMID 33571526
6. cxcl12a: listed by ConnectomeDB2025; inferred from the human pair; PMID 29301984
7. f13a1b: listed by ConnectomeDB2025; inferred from the human pair; PMID 10816592
8. fn1b: listed by ConnectomeDB2025; inferred from the human pair; PMID 9117345
9. jam2a (Junctional adhesion molecule 2A): listed by ConnectomeDB2025; inferred from the human pair; PMID 12070135
10. ly6m2: listed by ConnectomeDB2025; inferred from the human pair; PMID 11053440
11. mdkb: listed by ConnectomeDB2025; inferred from the human pair; PMID 15466886
12. mia: listed by ConnectomeDB2025; inferred from the human pair; PMID 16517605
13. si:ch73-208g10.1: listed by ConnectomeDB2025; inferred from the human pair; PMID 11435317
14. spon2b: listed by ConnectomeDB2025; inferred from the human pair; PMID 16105980, 16917498, 29440144
15. spp1: listed by ConnectomeDB2025; inferred from the human pair; PMID 19417209
16. svep1 (Sushi, von Willebrand factor type A, EGF and pentraxin domain-containing protein 1): listed by ConnectomeDB2025; inferred from the human pair; PMID 35802072
17. tgm2b: listed by ConnectomeDB2025; inferred from the human pair; PMID 10816592
18. thbs1a: listed by ConnectomeDB2025; inferred from the human pair; PMID 14699013
19. thbs2b: listed by ConnectomeDB2025; inferred from the human pair; PMID 14699013
20. vcam1b: listed by ConnectomeDB2025; inferred from the human pair; PMID 11751331, 29789438, 9235944
21. vwf: listed by ConnectomeDB2025; inferred from the human pair; PMID 10816592

Receptor: itga4